Pathway: Styrene degradation - Paraburkholderia acidiphila
KEGG pathway pacp00643
Organism: Paraburkholderia acidiphila (Prokaryotes > Bacteria > Betaproteobacteria > Paraburkholderia)
The steps and any description are KEGG's general ones. This genome's genes are matched to them by orthology.
Class: Metabolism > Xenobiotics biodegradation and metabolism

Reactions:
* Homogentisate => 4-Maleylacetoacetate. Homogentisate + Oxygen <=> 4-Maleylacetoacetate (R02519, EC 1.13.11.5). Catalysed by homogentisate 1,2-dioxygenase: FAZ97_02705, FAZ97_21760.
* 4-Maleylacetoacetate <=> 4-Fumarylacetoacetate (R03181, EC 5.2.1.2). Catalysed by maleylacetoacetate isomerase: maiA (FAZ97_01440), maiA (FAZ97_33170).
* 4-Fumarylacetoacetate => Fumarate + Acetoacetate. Acetoacetate + Fumarate <=> 4-Fumarylacetoacetate + H2O (R01364, EC 3.7.1.2). Catalysed by fumarylacetoacetase: fahA (FAZ97_02710), fahA (FAZ97_18160); fumarylacetoacetate (FAA) hydrolase: FAZ97_01035, FAZ97_18335.
* Acrylamide => Acrylic acid. Acrylic acid + Ammonia <=> Acrylamide + H2O (R05551, EC 3.5.1.4). Catalysed by amidase: FAZ97_00550, FAZ97_15385, FAZ97_15460, FAZ97_18240, FAZ97_22430, FAZ97_25995, FAZ97_30035.
* Phenylacetaldehyde => Phenylacetic acid. Phenylacetaldehyde + NAD+ + H2O <=> Phenylacetic acid + NADH + H+ (R02536, EC 1.2.1.39). Catalysed by phenylacetaldehyde dehydrogenase: FAZ97_08950, FAZ97_18190.
* 2-Phenylacetamide => Phenylacetic acid. 2-Phenylacetamide + H2O <=> Phenylacetic acid + Ammonia (R02540, EC 3.5.1.4). Catalysed by amidase: FAZ97_00550, FAZ97_15385, FAZ97_15460, FAZ97_18240, FAZ97_22430, FAZ97_25995, FAZ97_30035.
* Phenylacetonitrile => Phenylacetic acid. Phenylacetonitrile + 2 H2O <=> Phenylacetic acid + Ammonia (R07855, EC 3.5.5.1). Catalysed by nitrilase: FAZ97_24550.
